A KEGG organism pathway
Organism: Alterisphingorhabdus coralli (Prokaryotes > Bacteria > Alphaproteobacteria > Alterisphingorhabdus)
The steps and any description are KEGG's general ones. This genome's genes are matched to them by orthology.
Only part of this genome's gene assignments is listed here.

Genes:
  lon (RB602_06200): ATP-dependent Lon protease [K01338; EC 3.4.21.53]
  dnaA (RB602_14425): chromosomal replication initiator protein [K02313]
  murG (RB602_05410): UDP-N-acetylglucosamine--N-acetylmuramyl-(pentapeptide) pyrophosphoryl-undecaprenol N-acetylglucosamine transferase [K02563; EC 2.4.1.227]
  RB602_09725: Flp family type IVb pilin [K02651]
  ftsZ (RB602_05440): cell division protein FtsZ [K03531]
  clpX (RB602_06975): ATP-dependent Clp protease ATP-binding subunit ClpX [K03544]
  ftsA (RB602_05435): cell division protein FtsA [K03590]
  rseP (RB602_10780): regulator of sigma E protease [K11749; EC 3.4.24.-]
  RB602_11490: response regulator [K13587; EC 2.7.13.3]

The pathway described above: Cell cycle - Caulobacter - Alterisphingorhabdus coralli
KEGG pathway acoa04112
Class: Cellular Processes > Cell growth and death
